A KEGG organism pathway
Organism: Niveibacterium terrae (Prokaryotes > Bacteria > Betaproteobacteria > Niveibacterium)
Genes are placed on KEGG's reference pathway by orthology. The organism may not use every step.
Only part of this genome's gene assignments is listed here.

Reactions:
Phenylpyruvate <=> L-Phenylalanine. L-Phenylalanine + 2-Oxoglutarate <=> Phenylpyruvate + L-Glutamate (R00694, EC 2.6.1.57, 2.6.1.9). Catalysed by histidinol-phosphate aminotransferase: hisC (ACHFB9_13965); aromatic-amino-acid transaminase: ACHFB9_14600.
L-Phenylalanine => 2-Phenylacetamide. L-Phenylalanine + Oxygen <=> 2-Phenylacetamide + CO2 (R00698, EC 1.11.1.21). Catalysed by catalase-peroxidase: katG (ACHFB9_09775).

The pathway described above: Phenylalanine metabolism - Niveibacterium terrae
KEGG pathway ntb00360
Class: Metabolism > Amino acid metabolism
